Clusters of the STRING functional association network
Organism: Pseudoalteromonas piscicida

Mixed, incl. Peptidase S8/S53 domain, and GEVED domain: KJY90484.1, KJY89979.1, KJY89980.1, KJY89982.1, KJY90048.1, KJY90049.1, KJY90050.1, KJY90051.1, KJY90052.1, KJY90053.1, KJY89735.1, KJY89421.1, KJY89268.1, KJY89334.1, KJY89128.1, KJY86688.1
Peptidase S8/S53 domain, and Peptidase inhibitor I9: KJY90484.1, KJY89979.1, KJY89980.1, KJY89982.1, KJY89735.1, KJY89421.1, KJY89268.1, KJY89334.1, KJY89128.1, KJY86688.1
Peptidase S8, subtilisin, Asp-active site, and CalX-like domain superfamily: KJY90484.1, KJY89982.1, KJY89735.1, KJY89268.1, KJY89128.1
GEVED domain, and DNA metabolic process: KJY90049.1, KJY90050.1, KJY90051.1, KJY90052.1, KJY90053.1
Mixed, incl. Chitin binding, and Amine oxidase: KJY92781.1, KJY92445.1, colA, KJY91625.1, KJY91642.1, KJY91643.1, cpbD, KJY89310.1, KJY88598.1, KJY87691.1, KJY87706.1, spo0M-2, KJY86286.1, KJY86266.1, KJY86163.1, KJY85944.1, ipdC, KJY85946.1
Mixed, incl. Chitin-binding domain type 3, and SpoOM protein: KJY92781.1, KJY92445.1, colA, KJY91625.1, cpbD, KJY89310.1, KJY87691.1, KJY87706.1, spo0M-2, KJY86286.1
Chitin-binding domain type 3, and SpoOM protein: KJY92445.1, colA, cpbD, spo0M-2, KJY86286.1
Amine oxidase, and FAD-binding domain, PCMH-type: KJY86266.1, KJY86163.1, KJY85944.1, ipdC, KJY85946.1
Mixed, incl. Carboxypeptidase-like, regulatory domain superfamily: KJY92561.1, KJY92437.1, KJY92438.1, KJY92439.1, KJY92440.1
Mixed, incl. Penicillin amidase, and Endonuclease/exonuclease/phosphatase: KJY89989.1, KJY89288.1, KJY89358.1, KJY89289.1, KJY87988.1, KJY87109.1, KJY87111.1, KJY87027.1, KJY87032.1, KJY85864.1, KJY85865.1, KJY85539.1, KJY85144.1
Mixed, incl. Endonuclease/exonuclease/phosphatase, and Collagen triple helix repeat: KJY89989.1, KJY89288.1, KJY89358.1, KJY89289.1, KJY85864.1, KJY85865.1, KJY85539.1
Mixed, incl. Penicillin amidase, and Aldo/keto reductase family: KJY87988.1, KJY87109.1, KJY87111.1, KJY87027.1, KJY87032.1, KJY85144.1
Mostly uncharacterized, incl. Baseplate J-like protein, and Biological process involved in interspecies interaction between organisms: KJY92974.1, KJY93041.1, KJY92975.1, KJY92977.1, KJY92978.1, KJY92979.1, KJY92478.1, KJY92479.1, KJY92480.1, KJY92484.1, KJY92196.1, KJY92197.1, KJY90517.1, KJY90368.1, KJY90369.1, KJY90510.1, KJY86789.1, KJY86790.1, KJY86791.1, pbuG, KJY85606.1, KJY85607.1, KJY85608.1, KJY85642.1, KJY85609.1, KJY85610.1, KJY85611.1, KJY85612.1, KJY85613.1, KJY85614.1, KJY85615.1, KJY85616.1, KJY85617.1, KJY85618.1, KJY85619.1, KJY85620.1, KJY85621.1, KJY85622.1, KJY85623.1, KJY85624.1, KJY85625.1, KJY85626.1, KJY85627.1, KJY85628.1, KJY85629.1, KJY85630.1, KJY85631.1, KJY85632.1, KJY85633.1, KJY85634.1, KJY85635.1, KJY85636.1, KJY85637.1, KJY85638.1, KJY85639.1, KJY85640.1, KJY85641.1, KJY81514.1
Mostly uncharacterized, incl. Baseplate J-like protein, and Tail protein I: KJY92974.1, KJY93041.1, KJY92975.1, KJY92977.1, KJY92978.1, KJY92979.1, KJY92478.1, KJY92479.1, KJY92480.1, KJY92484.1, KJY86789.1, KJY86790.1, KJY86791.1, pbuG, KJY85606.1, KJY85607.1, KJY85608.1, KJY85642.1, KJY85609.1, KJY85610.1, KJY85611.1, KJY85612.1, KJY85613.1, KJY85614.1, KJY85615.1, KJY85616.1, KJY85617.1, KJY85618.1, KJY85619.1, KJY85620.1, KJY85621.1, KJY85622.1, KJY85623.1, KJY85624.1, KJY85625.1, KJY85626.1, KJY85627.1, KJY85628.1, KJY85629.1, KJY85630.1, KJY85631.1, KJY85632.1, KJY85633.1, KJY85634.1, KJY85635.1, KJY85636.1, KJY85637.1, KJY85638.1, KJY85639.1, KJY85640.1, KJY85641.1
Mostly uncharacterized, incl. Baseplate J-like protein, and Tail protein I: KJY92974.1, KJY93041.1, KJY92975.1, KJY92977.1, KJY92978.1, KJY92979.1, KJY85606.1, KJY85607.1, KJY85608.1, KJY85642.1, KJY85609.1, KJY85610.1, KJY85611.1, KJY85612.1, KJY85613.1, KJY85614.1, KJY85615.1, KJY85616.1, KJY85617.1, KJY85618.1, KJY85619.1, KJY85620.1, KJY85621.1, KJY85622.1, KJY85623.1, KJY85624.1, KJY85625.1, KJY85626.1, KJY85627.1, KJY85628.1, KJY85629.1, KJY85630.1, KJY85631.1, KJY85632.1, KJY85633.1, KJY85634.1, KJY85635.1, KJY85636.1, KJY85637.1, KJY85638.1, KJY85639.1, KJY85640.1, KJY85641.1
Mixed, incl. Baseplate J-like protein, and Tail protein I: KJY92974.1, KJY93041.1, KJY92975.1, KJY92977.1, KJY92978.1, KJY92979.1, KJY85610.1, KJY85611.1, KJY85617.1, KJY85618.1, KJY85619.1, KJY85622.1, KJY85623.1, KJY85624.1, KJY85625.1, KJY85626.1, KJY85627.1, KJY85628.1, KJY85629.1, KJY85630.1, KJY85631.1, KJY85632.1, KJY85633.1, KJY85634.1, KJY85635.1, KJY85636.1, KJY85637.1, KJY85638.1, KJY85639.1, KJY85640.1, KJY85641.1
Mixed, incl. Baseplate J-like protein, and Tail protein I: KJY92974.1, KJY93041.1, KJY92975.1, KJY92977.1, KJY92978.1, KJY92979.1, KJY85610.1, KJY85611.1, KJY85617.1, KJY85618.1, KJY85619.1, KJY85622.1, KJY85629.1, KJY85630.1, KJY85631.1, KJY85632.1, KJY85633.1, KJY85634.1, KJY85635.1, KJY85636.1, KJY85637.1, KJY85638.1, KJY85639.1, KJY85640.1, KJY85641.1
Mixed, incl. Baseplate J-like protein, and Tail protein I: KJY92974.1, KJY93041.1, KJY92975.1, KJY92977.1, KJY92978.1, KJY92979.1, KJY85610.1, KJY85611.1, KJY85617.1, KJY85618.1, KJY85619.1, KJY85622.1, KJY85629.1, KJY85639.1, KJY85641.1
DNA repair complex, and Sulfate permease family: KJY88979.1, KJY86294.1, sbcD, sbcC, cmoA-2
Mixed, incl. Baseplate protein J-like, and IraD/Gp25-like: KJY92974.1, KJY93041.1, KJY92977.1, KJY92978.1, KJY92979.1, KJY85610.1, KJY85611.1, KJY85622.1, KJY85639.1, KJY85641.1
Mixed, incl. Phage tail baseplate hub (GPD), and Cytolysis: KJY92974.1, KJY93041.1, KJY92977.1, KJY92978.1, KJY92979.1
Mixed, incl. Tail protein I, and Phage tail fibre protein: KJY85630.1, KJY85631.1, KJY85632.1, KJY85633.1, KJY85634.1, KJY85635.1, KJY85636.1, KJY85637.1, KJY85638.1, KJY85640.1
Mixed, incl. Tail protein I, and Phage tail fibre protein: KJY85633.1, KJY85634.1, KJY85635.1, KJY85636.1, KJY85637.1
Uncharacterized: KJY85623.1, KJY85624.1, KJY85625.1, KJY85626.1, KJY85627.1
Mostly uncharacterized, incl. Lysozyme domain superfamily, and Phage tail fibre protein: KJY85606.1, KJY85607.1, KJY85608.1, KJY85642.1, KJY85609.1, KJY85612.1, KJY85613.1, KJY85614.1, KJY85615.1, KJY85616.1, KJY85620.1, KJY85621.1
Mixed, incl. Phage tail fibre protein, and Hydrolase activity, hydrolyzing O-glycosyl compounds: KJY85612.1, KJY85613.1, KJY85614.1, KJY85615.1, KJY85616.1
Mixed, incl. Lysozyme domain superfamily, and Cro/C1-type helix-turn-helix domain: KJY85606.1, KJY85607.1, KJY85608.1, KJY85642.1, KJY85609.1
Prophage CP4-57 regulatory protein (AlpA), and Pfam phage integrase family: KJY92196.1, KJY92197.1, KJY90517.1, KJY90369.1, KJY90510.1, KJY81514.1
Polyprenyl synthetase, and Exodeoxyribonuclease VII complex: xseA, ispB, xseB, ispA, dxs
Mostly uncharacterized, incl. CBS domain, and HPP family: KJY92472.1, KJY92474.1, KJY92475.1, KJY92295.1, KJY91798.1, KJY91799.1, KJY91544.1, KJY91626.1, KJY91627.1, KJY91628.1, KJY91629.1, KJY91630.1, KJY91631.1, KJY91632.1, KJY91633.1, KJY90478.1, KJY90479.1, KJY90060.1, KJY89883.1, KJY89884.1, cysZ, glpQ-2, KJY89212.1, KJY89214.1, KJY89215.1, tsaA, KJY89218.1, KJY89006.1, KJY89007.1, KJY88710.1, KJY88602.1, KJY88260.1, KJY88261.1, KJY87861.1, KJY87862.1, KJY87709.1, KJY87101.1, KJY87102.1, KJY87103.1, KJY87104.1, KJY87113.1, sugE-2, KJY86326.1, KJY86203.1, actP, KJY86205.1, dnaQ-2, KJY85895.1, KJY85859.1, KJY85860.1, KJY85702.1, KJY85712.1, KJY85713.1, KJY85714.1, KJY85659.1, KJY85419.1, dnaQ-3, KJY85421.1, KJY84448.1
Mostly uncharacterized, incl. CBS domain, and HPP family: KJY92472.1, KJY92474.1, KJY92475.1, KJY92295.1, KJY91798.1, KJY91799.1, KJY91544.1, KJY91626.1, KJY91627.1, KJY91628.1, KJY91629.1, KJY91630.1, KJY91631.1, KJY91632.1, KJY91633.1, KJY90478.1, KJY90479.1, KJY90060.1, KJY89883.1, KJY89884.1, cysZ, glpQ-2, KJY88710.1, KJY88602.1, KJY88260.1, KJY88261.1, KJY87861.1, KJY87862.1, KJY87709.1, KJY87101.1, KJY87102.1, KJY87103.1, KJY87104.1, KJY87113.1, sugE-2, KJY86326.1, KJY86203.1, actP, KJY86205.1, dnaQ-2, KJY85895.1, KJY85859.1, KJY85860.1, KJY85702.1, KJY85712.1, KJY85713.1, KJY85714.1, KJY85659.1, KJY85419.1, dnaQ-3, KJY85421.1, KJY84448.1
Mostly uncharacterized, incl. CBS domain, and Oxoglutarate/iron-dependent dioxygenase: KJY92295.1, KJY91798.1, KJY91799.1, KJY91544.1, KJY90478.1, KJY90479.1, KJY90060.1, KJY89883.1, KJY89884.1, cysZ, glpQ-2, KJY88710.1, KJY88602.1, KJY88260.1, KJY88261.1, KJY87861.1, KJY87862.1, KJY87709.1, KJY87101.1, KJY87102.1, KJY87103.1, KJY87104.1, KJY87113.1, sugE-2, KJY86326.1, KJY86203.1, actP, KJY86205.1, dnaQ-2, KJY85702.1, KJY85659.1, KJY85419.1, dnaQ-3, KJY85421.1, KJY84448.1
Mixed, incl. Putative nucleotidyltransferase DUF294, and Oxoglutarate/iron-dependent dioxygenase: KJY91544.1, KJY90478.1, KJY90479.1, KJY88710.1, KJY87861.1, KJY87862.1, KJY87709.1, KJY87113.1, sugE-2, KJY86203.1, actP, KJY86205.1, dnaQ-2, KJY85702.1, KJY85659.1, KJY85419.1, dnaQ-3, KJY85421.1
Mixed, incl. Putative nucleotidyltransferase DUF294, and Exonuclease domain in DNA-polymerase alpha and epsilon chain, ribonuclease T and other exonucleases: KJY90478.1, KJY90479.1, KJY88710.1, KJY86203.1, actP, KJY86205.1, dnaQ-2, KJY85702.1, KJY85659.1, KJY85419.1, dnaQ-3, KJY85421.1
Putative nucleotidyltransferase DUF294, and Exonuclease domain in DNA-polymerase alpha and epsilon chain, ribonuclease T and other exonucleases: KJY86203.1, actP, KJY86205.1, dnaQ-2, dnaQ-3, KJY85421.1
Mixed, incl. SnoaL-like domain, and Phosphate-selective porin O/P: KJY90478.1, KJY90479.1, KJY88710.1, KJY85702.1, KJY85659.1, KJY85419.1
Mixed, incl. Oxoglutarate/iron-dependent dioxygenase, and D-ala D-ala ligase C-terminus: KJY91544.1, KJY87861.1, KJY87862.1, KJY87709.1, KJY87113.1, sugE-2
Mostly uncharacterized, incl. CBS domain, and DinB superfamily: KJY92295.1, KJY91798.1, KJY91799.1, KJY90060.1, KJY89883.1, KJY89884.1, cysZ, glpQ-2, KJY88602.1, KJY88260.1, KJY88261.1, KJY87101.1, KJY87102.1, KJY87103.1, KJY87104.1, KJY86326.1, KJY84448.1
Mixed, incl. DinB superfamily, and MAPEG family: KJY90060.1, KJY89883.1, KJY89884.1, KJY88602.1, KJY88260.1, KJY88261.1, KJY86326.1, KJY84448.1
Mixed, incl. Lipid phosphatase activity, and Protein of unknown function DUF2721: KJY92295.1, KJY87101.1, KJY87102.1, KJY87103.1, KJY87104.1
